# Cagra.16630s0008 targets

Organism: Capsella grandiflora
Source: PlantRegMap
Method: promoter scan with the factor's binding motif, no further support

Genes with the motif in their promoter (94):
Cagra.0114s0052, Cagra.0202s0057, Cagra.0239s0049, Cagra.0248s0055, Cagra.0316s0044, Cagra.0342s0012, Cagra.0483s0081, Cagra.0534s0027, Cagra.0562s0006, Cagra.0562s0056, Cagra.0568s0233, Cagra.0596s0019, Cagra.0596s0020, Cagra.0605s0057, Cagra.0612s0016, Cagra.0769s0022, Cagra.0812s0002, Cagra.0824s0003, Cagra.0860s0002, Cagra.0993s0042, Cagra.0993s0073, Cagra.1062s0016, Cagra.11101s0002, Cagra.12076s0012, Cagra.12518s0002,
Cagra.1361s0063, Cagra.1383s0014, Cagra.1398s0025, Cagra.14923s0001, Cagra.15036s0042, Cagra.1642s0067, Cagra.1671s0208, Cagra.1671s0299, Cagra.1671s0387, Cagra.1695s0016, Cagra.1718s0012, Cagra.1718s0013, Cagra.1721s0006, Cagra.17390s0002, Cagra.1777s0040, Cagra.1889s0010, Cagra.1954s0011, Cagra.1968s0039, Cagra.1968s0060, Cagra.1968s0061, Cagra.1968s0087, Cagra.2007s0002, Cagra.2044s0004, Cagra.2098s0084, Cagra.2171s0001,
Cagra.2192s0010, Cagra.2306s0003, Cagra.24049s0008, Cagra.2625s0028, Cagra.2641s0002, Cagra.2694s0002, Cagra.2925s0045, Cagra.2935s0007, Cagra.2968s0017, Cagra.2991s0010, Cagra.3132s0026, Cagra.3166s0019, Cagra.3356s0094, Cagra.3373s0012, Cagra.3373s0049, Cagra.3449s0004, Cagra.3467s0020, Cagra.3745s0003, Cagra.3954s0016, Cagra.4003s0011, Cagra.4138s0017, Cagra.4138s0018, Cagra.4153s0016, Cagra.4395s0001, Cagra.4395s0075,
Cagra.4395s0144, Cagra.4395s0210, Cagra.4961s0002, Cagra.5588s0003, Cagra.5650s0012, Cagra.6288s0001, Cagra.6845s0025, Cagra.6845s0050, Cagra.6952s0015, Cagra.7094s0002, Cagra.7250s0007, Cagra.7526s0003, Cagra.7526s0029, Cagra.7717s0002, Cagra.7786s0005, Cagra.7974s0003, Cagra.9217s0034, Cagra.9571s0003, Cagra.9611s0001
